A KEGG organism pathway
Organism: Cobetia amphilecti (Prokaryotes > Bacteria > other Gammaproteobacteria > Cobetia)
Derived from the reference map by orthology, which does not show that the pathway is active here.

Reaction sequence 1
Step 1: L-Valine <=> 3-Methyl-2-oxobutanoic acid. L-Valine + 2-Oxoglutarate <=> 3-Methyl-2-oxobutanoic acid + L-Glutamate (R01214, EC 2.6.1.42). Catalysed by branched-chain amino acid aminotransferase: LCW13_10935, LCW13_01475.
Step 2: 3-Methyl-2-oxobutanoic acid => 2-Dehydropantoate. 5,10-Methylenetetrahydrofolate + 3-Methyl-2-oxobutanoic acid + H2O <=> Tetrahydrofolate + 2-Dehydropantoate (R01226, EC 2.1.2.11). Catalysed by 3-methyl-2-oxobutanoate hydroxymethyltransferase: panB (LCW13_00895).
Step 3: 2-Dehydropantoate <=> (R)-Pantoate. (R)-Pantoate + NADP+ <=> 2-Dehydropantoate + NADPH + H+ (R02472, EC 1.1.1.169). Catalysed by 2-dehydropantoate 2-reductase: LCW13_03890.
Step 4: New starting compound: L-Aspartate => beta-Alanine. L-Aspartate <=> beta-Alanine + CO2 (R00489, EC 4.1.1.11). Catalysed by aspartate 1-decarboxylase: LCW13_00885.
Step 5: (R)-Pantoate + beta-Alanine => Pantothenate. ATP + (R)-Pantoate + beta-Alanine <=> AMP + Diphosphate + Pantothenate (R02473, EC 6.3.2.1). Catalysed by pantoate--beta-alanine ligase: panC (LCW13_00890).

Reaction sequence 2
Step 1: Pantothenate => D-4'-Phosphopantothenate. ATP + Pantothenate <=> ADP + D-4'-Phosphopantothenate (R03018, EC 2.7.1.33). Catalysed by type III pantothenate kinase: LCW13_16690.
Step 2: D-4'-Phosphopantothenate => (R)-4'-Phosphopantothenoyl-L-cysteine. CTP + D-4'-Phosphopantothenate + L-Cysteine <=> CMP + Diphosphate + (R)-4'-Phosphopantothenoyl-L-cysteine (R04231, EC 6.3.2.5). Catalysed by phosphopantothenoylcysteine decarboxylase / phosphopantothenate---cysteine ligase: coaBC (LCW13_15720).
Step 3: (R)-4'-Phosphopantothenoyl-L-cysteine => Pantetheine 4'-phosphate. (R)-4'-Phosphopantothenoyl-L-cysteine <=> Pantetheine 4'-phosphate + CO2 (R03269, EC 4.1.1.36). Catalysed by phosphopantothenoylcysteine decarboxylase / phosphopantothenate---cysteine ligase: coaBC.
Step 4: Pantetheine 4'-phosphate <=> Dephospho-CoA. ATP + Pantetheine 4'-phosphate <=> Diphosphate + Dephospho-CoA (R03035, EC 2.7.7.3). Catalysed by pantetheine-phosphate adenylyltransferase: coaD (LCW13_15145).
Step 5: Dephospho-CoA => CoA. ATP + Dephospho-CoA <=> ADP + CoA (R00130, EC 2.7.1.24). Catalysed by dephospho-CoA kinase: coaE (LCW13_03815).

Reaction sequence 3
Step 1: Uracil <=> 5,6-Dihydrouracil. 5,6-Dihydrouracil + NAD+ <=> Uracil + NADH + H+ (R00977, EC 1.3.1.1). Catalysed by dihydropyrimidine dehydrogenase (NAD+) subunit PreT: LCW13_02165; dihydropyrimidine dehydrogenase (NAD+) subunit PreA: preA (LCW13_02160).
Step 2: 5,6-Dihydrouracil => 3-Ureidopropionate. 5,6-Dihydrouracil + H2O <=> 3-Ureidopropionate (R02269, EC 3.5.2.2). Catalysed by dihydropyrimidinase: hydA (LCW13_02170).
Step 3: 3-Ureidopropionate => beta-Alanine. 3-Ureidopropionate + H2O <=> beta-Alanine + CO2 + Ammonia (R00905, EC 3.5.1.6). Catalysed by beta-ureidopropionase: LCW13_02175; beta-ureidopropionase / N-carbamoyl-L-amino-acid hydrolase: LCW13_07735, LCW13_09480.
Step 4: New starting compound: Thymine => (R)-5,6-Dihydrothymine. (R)-5,6-Dihydrothymine + NAD+ <=> Thymine + NADH + H+ (R11026, EC 1.3.1.1). Catalysed by dihydropyrimidine dehydrogenase (NAD+) subunit PreT: LCW13_02165; dihydropyrimidine dehydrogenase (NAD+) subunit PreA: preA.
Step 5: (R)-5,6-Dihydrothymine => (R)-3-Ureidoisobutyrate. (R)-5,6-Dihydrothymine + H2O <=> (R)-3-Ureidoisobutyrate (R03055, EC 3.5.2.2). Catalysed by dihydropyrimidinase: hydA.
Step 6: (R)-3-Ureidoisobutyrate => (R)-3-Amino-2-methylpropanoate. (R)-3-Ureidoisobutyrate + H2O <=> (R)-3-Amino-2-methylpropanoate + CO2 + Ammonia (R04666, EC 3.5.1.6). Catalysed by beta-ureidopropionase: LCW13_02175; beta-ureidopropionase / N-carbamoyl-L-amino-acid hydrolase: LCW13_07735, LCW13_09480.

Further reactions
3-Aminopropanal => beta-Alanine. 3-Aminopropanal + NAD+ + H2O <=> beta-Alanine + NADH + H+ (R00904, EC 1.2.1.3). Catalysed by aldehyde dehydrogenase (NAD+): LCW13_07050, LCW13_10295.
Pantetheine 4'-phosphate <=> Dephospho-CoA. Dephospho-CoA + H2O <=> Pantetheine 4'-phosphate + AMP (R03036, EC 3.6.1.9). Catalysed by nucleoside triphosphate diphosphatase: mazG (LCW13_04790).
CoA + Apo-[acyl-carrier protein] => Acyl-carrier protein + Adenosine 3',5'-bisphosphate. CoA + Apo-[acyl-carrier protein] <=> Adenosine 3',5'-bisphosphate + Acyl-carrier protein (R01625, EC 2.7.8.7, 2.7.8.-). Catalysed by holo-[acyl-carrier protein] synthase: acpS (LCW13_04765); 4'-phosphopantetheinyl transferase: LCW13_13525.
Acyl-carrier protein => Pantetheine 4'-phosphate + Apo-[acyl-carrier protein]. Acyl-carrier protein + H2O <=> Pantetheine 4'-phosphate + Apo-[acyl-carrier protein] (R01623, EC 3.1.4.14). Catalysed by acyl carrier protein phosphodiesterase: LCW13_08505.
Pyruvate => (S)-2-Acetolactate. (S)-2-Acetolactate + CO2 <=> 2 Pyruvate (R00226, EC 2.2.1.6). Catalysed by acetolactate synthase I/II/III large subunit: LCW13_09475, LCW13_09550, LCW13_16160; acetolactate synthase I/III small subunit: ilvN (LCW13_16155).
(S)-2-Acetolactate => (R)-2,3-Dihydroxy-3-methylbutanoate. (R)-2,3-Dihydroxy-3-methylbutanoate + NADP+ <=> (S)-2-Acetolactate + NADPH + H+ (R04439, EC 1.1.1.86). Catalysed by ketol-acid reductoisomerase: ilvC (LCW13_16145).
(R)-2,3-Dihydroxy-3-methylbutanoate => 3-Methyl-2-oxobutanoic acid. (R)-2,3-Dihydroxy-3-methylbutanoate <=> 3-Methyl-2-oxobutanoic acid + H2O (R04441, EC 4.2.1.9). Catalysed by dihydroxy-acid dehydratase: ilvD (LCW13_12875).
Pantetheine => Pantetheine 4'-phosphate. ATP + Pantetheine <=> ADP + Pantetheine 4'-phosphate (R02971, EC 2.7.1.33). Catalysed by type III pantothenate kinase: LCW13_16690.
N-((R)-Pantothenoyl)-L-cysteine => (R)-4'-Phosphopantothenoyl-L-cysteine. ATP + N-((R)-Pantothenoyl)-L-cysteine <=> ADP + (R)-4'-Phosphopantothenoyl-L-cysteine (R04391, EC 2.7.1.33). Catalysed by type III pantothenate kinase: LCW13_16690.

Name of this pathway: Pantothenate and CoA biosynthesis - Cobetia amphilecti
KEGG pathway camh00770
Class: Metabolism > Metabolism of cofactors and vitamins

Modules complete in this genome
Valine/isoleucine biosynthesis, pyruvate => valine / 2-oxobutanoate => isoleucine (M00019)
Pyrimidine degradation, uracil => beta-alanine, thymine => 3-aminoisobutanoate (M00046)
Pantothenate biosynthesis, valine/L-aspartate => pantothenate (M00119)
Coenzyme A biosynthesis, pantothenate => CoA (M00120)
